Pyridoxine 5'-phosphate biosynthesis in Candidatus Filomicrobium marinum

Class: Cofactor biosynthesis. Proteins placed by automatic annotation (unreviewed entries).

Sub-pathway: pyridoxine 5'-phosphate from D-erythrose 4-phosphate
Step 4 of 5: 4-hydroxythreonine-4-phosphate dehydrogenase (EC 1.1.1.262). Genes: pdxA (YBN1229_v1_3135, A0A0D6JJ07)
  4-(phosphooxy)-L-threonine + NAD(+) = 3-amino-2-oxopropyl phosphate + CO2 + NADH [RHEA:32275]
Step 5 of 5: pyridoxine 5'-phosphate synthase (EC 2.6.99.2). Genes: pdxJ (YBN1229_v1_2901, A0A0D6JHP7)
  3-amino-2-oxopropyl phosphate + 1-deoxy-D-xylulose 5-phosphate = pyridoxine 5'-phosphate + phosphate + 2 H2O + H(+) [RHEA:15265]
